Clusters of the STRING functional association network
Organism: Saccharomyces kudriavzevii IFO 1802

Base-excision repair: YCR014C, YKL113C, YBL019W, YDL164C, YML021C
Mismatch repair complex: YPL164C, YOL090W, YDR263C, YLR035C, YDL154W
ISWI-type complex, and DNA replication initiation: YBR278W, YPL216W, YDR121W, YBR245C, YJL065C
Mixed, incl. Ku70:Ku80 complex, and Telomere capping: YDR082W, YMR284W, YMR106C, YDL220C, YHR031C, YLR318W
Mixed, incl. Helicase/UvrB, N-terminal, and DNA/RNA polymerase superfamily: SKUD_193209, YMR071C, YER009W, YPL024W, YIR002C
Cell cycle - yeast, and Microtubule-based movement: YOR195W, YER064C, YDR014W, YDL155W, YJL187C, YOR249C, YLR079W, YBR135W, YDR118W, YEL061C, YGL003C, YER016W, YIL026C, YJL030W, YCL029C, YML085C, YPL174C, YGR188C, YPL256C, YGL116W, YGR108W, YDR260C, YIR025W, YOR058C, YGR044C, YJL013C, YLR210W, YGL190C, YLR102C, YNR021W, YPL269W, YOR042W, YDR113C, YFL008W, YMR199W, YBL043W, YNL088W, YGR133W, YGR225W, YBR160W, YER167W, YGL086W, YFL037W, YFR027W, YLR183C, YDL003W, YPR141C, YBR155W, YMR001C, YOR026W, YGR098C, YLR127C, YDR325W, YLR086W, YKL022C, YDL028C, YPR120C, YHR166C, YOR339C
Cell cycle - yeast, and Microtubule-based movement: YOR195W, YER064C, YDR014W, YDL155W, YJL187C, YOR249C, YLR079W, YBR135W, YDR118W, YEL061C, YGL003C, YER016W, YIL026C, YJL030W, YCL029C, YML085C, YPL174C, YGR188C, YGL116W, YGR108W, YDR260C, YIR025W, YOR058C, YJL013C, YLR210W, YGL190C, YLR102C, YPL269W, YDR113C, YFL008W, YMR199W, YBL043W, YNL088W, YGR133W, YGR225W, YBR160W, YGL086W, YFL037W, YFR027W, YDL003W, YPR141C, YMR001C, YOR026W, YGR098C, YLR127C, YDR325W, YLR086W, YKL022C, YDL028C, YPR120C, YHR166C, YOR339C
Cell cycle - yeast, and Chromatin looping: YOR195W, YER064C, YDR014W, YDL155W, YJL187C, YOR249C, YLR079W, YBR135W, YDR118W, YGL003C, YIL026C, YJL030W, YGR188C, YGL116W, YGR108W, YDR260C, YIR025W, YJL013C, YLR210W, YGL190C, YLR102C, YDR113C, YFL008W, YMR199W, YBL043W, YNL088W, YGR133W, YGR225W, YBR160W, YGL086W, YFR027W, YDL003W, YMR001C, YOR026W, YGR098C, YLR127C, YDR325W, YLR086W, YKL022C, YDL028C, YPR120C, YHR166C, YOR339C
Mixed, incl. Anaphase-promoting complex, and CDK-mediated phosphorylation and removal of Cdc6: YOR195W, YER064C, YDL155W, YJL187C, YOR249C, YLR079W, YBR135W, YDR118W, YGL003C, YJL030W, YGL116W, YGR108W, YDR260C, YIR025W, YJL013C, YLR210W, YGL190C, YLR102C, YDR113C, YMR199W, YBL043W, YGR133W, YGR225W, YBR160W, YGL086W, YMR001C, YOR026W, YGR098C, YLR127C, YKL022C, YPR120C, YHR166C, YOR339C
Anaphase-promoting complex, and Regulation of APC/C activators between G1/S and early anaphase: YER064C, YOR249C, YDR118W, YGL003C, YJL030W, YDR260C, YIR025W, YJL013C, YLR102C, YBL043W, YGR133W, YGR225W, YGL086W, YOR026W, YLR127C, YKL022C, YHR166C, YOR339C
Anaphase-promoting complex-dependent catabolic process, and Inactivation of APC/C via direct inhibition of the APC/C complex: YOR249C, YDR118W, YGL003C, YJL030W, YJL013C, YGR133W, YGR225W, YGL086W, YOR026W, YLR127C, YKL022C, YHR166C, YOR339C
Anaphase-promoting complex-dependent catabolic process: YOR249C, YDR118W, YLR127C, YKL022C, YHR166C
Inactivation of APC/C via direct inhibition of the APC/C complex, and Regulation of spindle checkpoint: YGL003C, YJL030W, YJL013C, YGL086W, YOR026W
Mixed, incl. Cyclin E associated events during G1/S transition, and Polo-like kinase mediated events: YOR195W, YDL155W, YJL187C, YLR079W, YBR135W, YGL116W, YGR108W, YLR210W, YGL190C, YDR113C, YBR160W, YMR001C, YGR098C, YPR120C
Regulation of mitotic spindle pole body separation, and Cyclin A/B-like: YJL187C, YBR135W, YGR108W, YLR210W, YBR160W, YMR001C
Positive regulation of mitotic cell cycle phase transition, and Meiotic chromosome separation: YOR195W, YGL116W, YGL190C, YDR113C, YGR098C
Establishment of Sister Chromatid Cohesion, and Condensin complex: YDR014W, YIL026C, YGR188C, YFL008W, YNL088W, YFR027W, YDL003W, YDR325W, YLR086W, YDL028C
Establishment of Sister Chromatid Cohesion: YDR014W, YIL026C, YFL008W, YFR027W, YDL003W
Condensin complex, and Chromosome separation: YGR188C, YNL088W, YDR325W, YLR086W, YDL028C
Serine/threonine-protein kinase, active site, and Myogenesis: YNL098C, YKL161C, YGR040W, YDL214C, YDR099W, YCR038C, YBR028C, YIL033C, YPL203W, YHR135C, YPL049C, YPL026C, YDR122W, YMR291W, YBR182C, YNL291C, YKL166C, YKL048C, YKL126W, YGR203W, YGL158W, YKL116C, YKL101W, YLR248W, YGL179C, YOR233W, YMR139W, YPL089C, YJL165C, YMR104C, YOR101W, YBL016W, YNL307C, YDR247W, YHR205W, YER027C, YPR054W, YKL043W, YHR082C, YDL006W, YJL164C, YDR028C, YGR052W, YGL115W, YPR200C, YDR466W, YKL062W, YNL053W
Microtubule: YEL061C, YER016W, YML085C, YOR058C, YFL037W, YPR141C
Mixed, incl. GPCR downstream signalling, and Myogenesis: YNL098C, YKL161C, YGR040W, YCR038C, YBR028C, YIL033C, YPL203W, YHR135C, YPL049C, YBR182C, YNL291C, YKL166C, YKL126W, YLR248W, YMR139W, YPL089C, YMR104C, YOR101W, YBL016W, YDR247W, YHR205W, YPR054W, YKL043W, YDL006W, YJL164C, YGR052W, YDR466W, YKL062W, YNL053W
Mixed, incl. AGC-kinase, C-terminal, and G protein activity: YNL098C, YCR038C, YBR028C, YIL033C, YPL203W, YHR135C, YKL166C, YKL126W, YLR248W, YMR139W, YMR104C, YOR101W, YDR247W, YHR205W, YKL043W, YJL164C, YGR052W, YDR466W
Proteasome, and Protein modification by small protein removal: YFL009W, YPR108W, YJL047C, YDR394W, YBR272C, YOR117W, YOL038W, YEL037C, YGR003W, YOL133W, YGR253C, YDL132W, YDR427W, YGR232W, YOL117W, YBL067C, YLR199C, YER012W, YCR076C, YOR362C, YDR179C, YPR085C, YLR421C, YDR069C, YML088W, YBL041W, YLR097C, YFR010W, YOR157C, YPR103W, YML092C, YGL011C, YER098W, YIL007C, YOR124C, YJR052W, YHR200W, YGL004C, YER114C, YKL206C, YIL071C, YMR276W, YDL216C, YPL096W, YOR261C, YOL087C, YJL001W, YER021W, YDL147W, YER143W, YFR052W, YLR128W, YGL048C, YBR058C, YBR173C, YFR050C, YER094C, YFL006W, YDR328C, YMR314W
Proteasome, and SCF ubiquitin ligase complex: YFL009W, YPR108W, YJL047C, YDR394W, YBR272C, YOR117W, YOL038W, YGR003W, YOL133W, YGR253C, YDL132W, YDR427W, YGR232W, YLR199C, YER012W, YCR076C, YOR362C, YLR421C, YML088W, YBL041W, YLR097C, YFR010W, YOR157C, YPR103W, YML092C, YGL011C, YIL007C, YJR052W, YHR200W, YGL004C, YKL206C, YOR261C, YJL001W, YER021W, YDL147W, YFR052W, YLR128W, YGL048C, YBR173C, YFR050C, YER094C, YFL006W, YDR328C, YMR314W
Proteasome, and Proteasome regulatory particle assembly: YPR108W, YDR394W, YBR272C, YOR117W, YOL038W, YGR253C, YDR427W, YGR232W, YLR199C, YER012W, YCR076C, YOR362C, YLR421C, YBL041W, YFR010W, YOR157C, YPR103W, YML092C, YGL011C, YIL007C, YHR200W, YGL004C, YKL206C, YOR261C, YJL001W, YER021W, YDL147W, YFR052W, YGL048C, YBR173C, YFR050C, YER094C, YFL006W, YMR314W
Proteasome: YPR108W, YDR394W, YOR117W, YOL038W, YGR253C, YDR427W, YLR199C, YER012W, YOR362C, YLR421C, YBL041W, YFR010W, YOR157C, YPR103W, YML092C, YGL011C, YHR200W, YKL206C, YOR261C, YJL001W, YER021W, YDL147W, YFR052W, YGL048C, YBR173C, YFR050C, YER094C, YFL006W, YMR314W
Cross-presentation of soluble exogenous antigens (endosomes): YPR108W, YDR394W, YOR117W, YOL038W, YGR253C, YDR427W, YER012W, YOR362C, YBL041W, YOR157C, YPR103W, YML092C, YGL011C, YHR200W, YOR261C, YJL001W, YER021W, YDL147W, YFR052W, YGL048C, YFR050C, YER094C, YMR314W
Proteasome subunit: YOL038W, YGR253C, YER012W, YOR362C, YBL041W, YPR103W, YML092C, YGL011C, YJL001W, YFR050C, YER094C, YMR314W
Proteasome, and Positive regulation of endopeptidase activity: YGR253C, YER012W, YBL041W, YML092C, YGL011C, YER094C, YMR314W
PKA activation, and G protein activity: YCR038C, YIL033C, YPL203W, YKL166C, YOR101W, YJL164C
Proteasome beta-type subunit, conserved site: YOL038W, YOR362C, YPR103W, YJL001W, YFR050C
Proteasome regulatory particle, lid subcomplex, and Proteasome-activating activity: YPR108W, YOR117W, YDR427W, YOR157C, YOR261C, YER021W, YDL147W
Cul3-RING ubiquitin ligase complex, and SCF-dependent proteasomal ubiquitin-dependent protein catabolic process: YFL009W, YGR003W, YOL133W, YDL132W, YJR052W, YDR328C
Mixed, incl. Ubiquitin specific protease, conserved site, and Protein deglycosylation: YEL037C, YBL067C, YPR085C, YDR069C, YER098W, YOR124C, YER114C, YMR276W, YPL096W, YOL087C, YER143W, YBR058C
Mixed, incl. Ubiquitin associated domain, and Ubiquitin recycling: YEL037C, YOR124C, YER114C, YMR276W, YPL096W, YER143W, YBR058C
Mixed, incl. UBX domain, and Hedgehog ligand biogenesis: YDR143C, YOL013C, YBL058W, YLL034C, YBL061C, YDR411C, YMR067C, YDL126C, YJL048C, YDL203C, YLR397C, YBR273C, YER096W, YBR170C, YBR201W, YDR330W, YGR048W
UBX domain, and DNA replication termination: YBL058W, YMR067C, YDL126C, YLR397C, YBR273C, YBR170C, YDR330W, YGR048W
Derlin, and Sel1-like repeat: YDR143C, YOL013C, YDR411C, YDL203C, YER096W, YBR201W
TRC complex, and Protein insertion into ER membrane: YGL020C, YOR164C, YDL100C, YOL111C, YOR007C
